Organism: Actinidia chinensis
Source: MapMan bin assignment (PLAZA 5.0)

Genes assigned to this bin (1):
- Actinidia00572

MapMan bin: Coenzyme metabolism > tetrahydrofolate metabolism > bifunctional dihydropterin diphosphokinase and dihydropteroate synthase
Identifier: 7.5.3
Parent bin: Coenzyme metabolism > tetrahydrofolate metabolism
